A KEGG organism pathway
Organism: Roseateles sp. DAIF2 (Prokaryotes > Bacteria > Betaproteobacteria > Roseateles)
The steps and any description are KEGG's general ones. This genome's genes are matched to them by orthology.

Reaction sequence 1:
Step 1: D-Glucose 1-phosphate => dTDP-glucose. dTTP + D-Glucose 1-phosphate <=> Diphosphate + dTDP-glucose (R02328, EC 2.7.7.24). Catalysed by glucose-1-phosphate thymidylyltransferase: rfbA (G8A07_20665).
Step 2: dTDP-glucose => dTDP-4-oxo-6-deoxy-D-glucose. dTDP-glucose <=> dTDP-4-oxo-6-deoxy-D-glucose + H2O (R06513, EC 4.2.1.46). Catalysed by dTDP-glucose 4,6-dehydratase: G8A07_07200, rfbB (G8A07_20655).
Step 3: dTDP-4-oxo-6-deoxy-D-glucose <=> dTDP-4-dehydro-beta-L-rhamnose (R06514, EC 5.1.3.13). Catalysed by dTDP-4-dehydrorhamnose 3,5-epimerase: rfbC (G8A07_20670).
Step 4: dTDP-4-dehydro-beta-L-rhamnose => dTDP-L-rhamnose. dTDP-L-rhamnose + NADP+ <=> dTDP-4-dehydro-beta-L-rhamnose + NADPH + H+ (R02777, EC 1.1.1.133). Catalysed by dTDP-4-dehydrorhamnose reductase: rfbD (G8A07_20660).

Reaction sequence 2:
Step 1: UDP-N-acetyl-alpha-D-glucosamine => UDP-2-acetamido-2,6-dideoxy-beta-L-arabino-hexos-4-ulose. UDP-N-acetyl-alpha-D-glucosamine <=> UDP-2-acetamido-2,6-dideoxy-beta-L-arabino-hexos-4-ulose + H2O (R09697, EC 4.2.1.115). Catalysed by UDP-N-acetylglucosamine 4,6-dehydratase: G8A07_07115.
Step 2: UDP-2-acetamido-2,6-dideoxy-beta-L-arabino-hexos-4-ulose <=> UDP-2-acetamido-2,6-dideoxy-beta-L-lyxo-4-hexulose (R12553, EC 1.1.1.367). Catalysed by UDP-2-acetamido-2,6-beta-L-arabino-hexul-4-ose reductase: G8A07_07110.
Step 3: UDP-2-acetamido-2,6-dideoxy-beta-L-lyxo-4-hexulose => UDP-2-acetamido-2,6-dideoxy-beta-L-talose. UDP-2-acetamido-2,6-dideoxy-beta-L-lyxo-4-hexulose + NADPH + H+ <=> UDP-2-acetamido-2,6-dideoxy-beta-L-talose + NADP+ (R12552, EC 1.1.1.367). Catalysed by UDP-2-acetamido-2,6-beta-L-arabino-hexul-4-ose reductase: G8A07_07110.
Step 4: UDP-2-acetamido-2,6-dideoxy-beta-L-talose <=> UDP-N-acetyl-beta-L-fucosamine (R10676, EC 5.1.3.28). Catalysed by UDP-N-acetyl-L-fucosamine synthase: wecB (G8A07_07105).

Reaction sequence 3:
Step 1: GDP-mannose => GDP-4-dehydro-6-deoxy-D-mannose. GDP-mannose <=> GDP-4-dehydro-6-deoxy-D-mannose + H2O (R00888, EC 4.2.1.47). Catalysed by GDPmannose 4,6-dehydratase: gmd (G8A07_20675).
Step 2: GDP-4-dehydro-6-deoxy-D-mannose => GDP-L-fucose. GDP-L-fucose + NADP+ <=> GDP-4-dehydro-6-deoxy-D-mannose + NADPH + H+ (R05692, EC 1.1.1.271). Catalysed by GDP-L-fucose synthase: G8A07_20680.

Reaction sequence 4 (genes listed for only part of it):
Step 1: D-Glucose 1-phosphate <=> CDP-glucose. CTP + D-Glucose 1-phosphate <=> Diphosphate + CDP-glucose (R00956, EC 2.7.7.33). Catalysed by glucose-1-phosphate cytidylyltransferase: rfbF (G8A07_07225).
Step 2: CDP-glucose => CDP-4-dehydro-6-deoxy-D-glucose. CDP-glucose <=> CDP-4-dehydro-6-deoxy-D-glucose + H2O (R02426, EC 4.2.1.45). Catalysed by CDP-glucose 4,6-dehydratase: rfbG (G8A07_07220).
Step 3: CDP-4-dehydro-6-deoxy-D-glucose => CDP-4-dehydro-3,6-dideoxy-D-glucose. CDP-4-dehydro-3,6-dideoxy-D-glucose + NAD+ + H2O <=> CDP-4-dehydro-6-deoxy-D-glucose + NADH + H+ (R03391, EC 1.17.1.1). Catalysed by CDP-4-dehydro-6-deoxyglucose reductase, E3: G8A07_07230, G8A07_11235; CDP-4-dehydro-6-deoxyglucose reductase, E1: rfbH (G8A07_07215). Alternatively: CDP-4-dehydro-3,6-dideoxy-D-glucose + NADP+ + H2O <=> CDP-4-dehydro-6-deoxy-D-glucose + NADPH + H+ (R03392, EC 1.17.1.1). Catalysed by CDP-4-dehydro-6-deoxyglucose reductase, E3: G8A07_07230, G8A07_11235; CDP-4-dehydro-6-deoxyglucose reductase, E1: rfbH.
Step 4: CDP-4-dehydro-3,6-dideoxy-D-glucose => CDP-3,6-dideoxy-D-glucose. Reaction R04265. No gene is listed for this step.
Step 5: CDP-3,6-dideoxy-D-glucose <=> CDP-3,6-dideoxy-D-mannose. Reaction R04266. No gene is listed for this step.

Reaction sequence 5 (genes listed for only part of it):
Step 1: UDP-N-acetyl-alpha-D-glucosamine => UDP-N-acetyl-2-amino-2-deoxy-D-glucuronate. UDP-N-acetyl-alpha-D-glucosamine + 2 NAD+ + H2O <=> UDP-N-acetyl-2-amino-2-deoxy-D-glucuronate + 2 NADH + 2 H+ (R00421, EC 1.1.1.136). Catalysed by UDP-N-acetyl-D-glucosamine/UDP-N-acetyl-D-galactosamine dehydrogenase: G8A07_12685.
Step 2: UDP-N-acetyl-2-amino-2-deoxy-D-glucuronate => UDP-2-acetamido-2-deoxy-alpha-D-ribo-hex-3-uluronate. UDP-N-acetyl-2-amino-2-deoxy-D-glucuronate + NAD+ <=> UDP-2-acetamido-2-deoxy-alpha-D-ribo-hex-3-uluronate + NADH + H+ (R10140, EC 1.1.1.335). Catalysed by UDP-N-acetyl-2-amino-2-deoxyglucuronate dehydrogenase: G8A07_07045.
Step 3: UDP-2-acetamido-2-deoxy-alpha-D-ribo-hex-3-uluronate => UDP-2-acetamido-3-amino-2,3-dideoxy-alpha-D-glucuronate. UDP-2-acetamido-2-deoxy-alpha-D-ribo-hex-3-uluronate + L-Glutamate <=> UDP-2-acetamido-3-amino-2,3-dideoxy-alpha-D-glucuronate + 2-Oxoglutarate (R10141, EC 2.6.1.98). Catalysed by UDP-2-acetamido-2-deoxy-ribo-hexuluronate aminotransferase: G8A07_07055.
Step 4: UDP-2-acetamido-3-amino-2,3-dideoxy-alpha-D-glucuronate => UDP-2,3-diacetamido-2,3-dideoxy-alpha-D-glucuronate. Acetyl-CoA + UDP-2-acetamido-3-amino-2,3-dideoxy-alpha-D-glucuronate <=> CoA + UDP-2,3-diacetamido-2,3-dideoxy-alpha-D-glucuronate (R10100, EC 2.3.1.201). Catalysed by UDP-2-acetamido-3-amino-2,3-dideoxy-glucuronate N-acetyltransferase: G8A07_07050.
Step 5: UDP-2,3-diacetamido-2,3-dideoxy-alpha-D-glucuronate => UDP-2,3-diacetamido-2,3-dideoxy-alpha-D-mannuronate. Reaction R09600. No gene is listed for this step.

Further reactions:
- UDP-glucose => UDP-glucuronate. UDP-glucose + H2O + 2 NAD+ <=> UDP-glucuronate + 2 NADH + 2 H+ (R00286, EC 1.1.1.22). Catalysed by UDPglucose 6-dehydrogenase: G8A07_20685.
- UDP-N-acetyl-D-galactosamine => UDP-N-acetyl-D-galactosaminuronic acid. UDP-N-acetyl-D-galactosamine + 2 NAD+ + H2O <=> UDP-N-acetyl-D-galactosaminuronic acid + 2 NADH + 2 H+ (R06894, EC 1.1.1.-). Catalysed by UDP-N-acetyl-D-glucosamine/UDP-N-acetyl-D-galactosamine dehydrogenase: G8A07_12685.
- UDP-N-acetyl-alpha-D-glucosamine <=> UDP-N-acetyl-D-mannosamine (R00420, EC 5.1.3.14). Catalysed by UDP-N-acetylglucosamine 2-epimerase (non-hydrolysing): wecB (G8A07_20695).
- D-Mannose 1-phosphate <=> GDP-mannose. GTP + D-Mannose 1-phosphate <=> Diphosphate + GDP-mannose (R00885, EC 2.7.7.13). Catalysed by mannose-1-phosphate guanylyltransferase / mannose-6-phosphate isomerase: G8A07_20650.
- D-Glucose 1-phosphate <=> UDP-glucose. UTP + D-Glucose 1-phosphate <=> Diphosphate + UDP-glucose (R00289, EC 2.7.7.9). Catalysed by UTP--glucose-1-phosphate uridylyltransferase: galU (G8A07_11265).
- UDP-N-acetyl-beta-L-fucosamine <=> UDP-2,6-dideoxy-2-acetamidino-beta-L-galactose (R12584). Catalysed by putative aminotransferase: G8A07_07130.
- N-Acetyl-alpha-D-glucosamine 1-phosphate => UDP-N-acetyl-alpha-D-glucosamine. UTP + N-Acetyl-alpha-D-glucosamine 1-phosphate <=> Diphosphate + UDP-N-acetyl-alpha-D-glucosamine (R00416, EC 2.7.7.23). Catalysed by bifunctional UDP-N-acetylglucosamine pyrophosphorylase / glucosamine-1-phosphate N-acetyltransferase: glmU (G8A07_23105).

Other genes on the map:
- galE (G8A07_20645): UDP-glucose 4-epimerase GalE [K01784; EC 5.1.3.2]
- G8A07_20690: NAD-dependent epimerase [K08679; EC 5.1.3.6]
- G8A07_13450: phosphomannomutase/phosphoglucomutase [K01840; EC 5.4.2.8]

This pathway is O-Antigen nucleotide sugar biosynthesis - Roseateles sp. DAIF2.
KEGG pathway kia00541
Class: Metabolism > Glycan biosynthesis and metabolism

Modules complete in this genome:
- CMP-KDO biosynthesis, ribulose-5P => CMP-KDO (M00063)
- dTDP-L-Rha biosynthesis, Glc-1P => dTDP-L-Rha (M00793)
- UDP-L-FucNAc biosynthesis, UDP-GlcNAc => UDP-L-FucNAc (M00923)
- GDP-L-Fuc biosynthesis, GDP-Man => GDP-L-Fuc (M01016)
